A KEGG organism pathway
Organism: Sediminibacillus dalangtanensis (Prokaryotes > Bacteria > Bacilli > Sediminibacillus)
Derived from the reference map by orthology, which does not show that the pathway is active here.

Reactions
L-Selenocysteine => L-Alanine + Hydrogen selenide. L-Selenocysteine + Reduced acceptor <=> Hydrogen selenide + L-Alanine + Acceptor (R03599, EC 4.4.1.16). Catalysed by cysteine desulfurase / selenocysteine lyase: sufS (ERJ70_13465).
Hydrogen selenide => Selenophosphoric acid. ATP + Hydrogen selenide + H2O <=> AMP + Selenophosphoric acid + Orthophosphate (R03595, EC 2.7.9.3). Catalysed by selenide, water dikinase: selD (ERJ70_07600).
L-Seryl-tRNA(Sec) + Selenophosphoric acid => L-Selenocysteinyl-tRNA(Sec). L-Seryl-tRNA(Sec) + Selenophosphoric acid <=> L-Selenocysteinyl-tRNA(Sec) + Orthophosphate (R08219, EC 2.9.1.1). Catalysed by L-seryl-tRNA(Ser) seleniumtransferase: ERJ70_07630.
Selenate => Adenylyl selenate. ATP + Selenate <=> Diphosphate + Adenylyl selenate (R04929, EC 2.7.7.4). Catalysed by sulfate adenylyltransferase: sat (ERJ70_05465).
L-Selenocysteine => L-Selenocystathionine. O-Phosphorylhomoserine + L-Selenocysteine <=> L-Selenocystathionine + Orthophosphate (R04944, EC 2.5.1.48). Catalysed by cystathionine gamma-synthase: ERJ70_18305.
L-Selenocystathionine => Selenohomocysteine. L-Selenocystathionine + H2O <=> Selenohomocysteine + Ammonia + Pyruvate (R04941, EC 4.4.1.13). Catalysed by cysteine-S-conjugate beta-lyase: ERJ70_13245.
L-Selenomethionine => Selenomethionyl-tRNA(Met). ATP + L-Selenomethionine + tRNA(Met) <=> AMP + Diphosphate + Selenomethionyl-tRNA(Met) (R04773, EC 6.1.1.10). Catalysed by methionyl-tRNA synthetase: metG (ERJ70_19350).
L-Selenocysteine => L-Selenocystathionine. O-Succinyl-L-homoserine + L-Selenocysteine <=> L-Selenocystathionine + Succinate (R04946, EC 2.5.1.48). Catalysed by cystathionine gamma-synthase: ERJ70_18305.
Selenite => Hydrogen selenide. Hydrogen selenide + 3 NADP+ + 3 H2O <=> Selenite + 3 NADPH + 5 H+ (R03596, EC 1.8.1.9). Catalysed by thioredoxin reductase (NADPH): trxB (ERJ70_14150), ERJ70_18255.
Methylselenic acid => Methaneselenol. 2 NADPH + 2 H+ + Methylselenic acid <=> 2 NADP+ + 2 H2O + Methaneselenol (R09372, EC 1.8.1.9). Catalysed by thioredoxin reductase (NADPH): trxB, ERJ70_18255.

Name of this pathway: Selenocompound metabolism - Sediminibacillus dalangtanensis
KEGG pathway sedd00450
Class: Metabolism > Metabolism of other amino acids
